Pathway: Taurine and hypotaurine metabolism - Candidatus Planktophila vernalis
KEGG pathway pvn00430
Organism: Candidatus Planktophila vernalis (Prokaryotes > Bacteria > Actinomycetota > Planktophila)
Derived from the reference map by orthology, which does not show that the pathway is active here.
Class: Metabolism > Metabolism of other amino acids

## Reactions
* 2-Oxoglutarate + Taurine => L-Glutamate + Sulfoacetaldehyde. Taurine + 2-Oxoglutarate <=> Sulfoacetaldehyde + L-Glutamate (R01684, EC 2.6.1.55). Catalysed by taurine---2-oxoglutarate transaminase: A7sIIA15_05970.
* Taurine => 5-L-Glutamyl-taurine. (5-L-Glutamyl)-peptide + Taurine <=> Peptide + 5-L-Glutamyl-taurine (R01687, EC 2.3.2.2). Catalysed by gamma-glutamyltranspeptidase / glutathione hydrolase: A7sIIA15_01780.
